S-adenosylmethioninamine biosynthesis in Gambusia affinis

Class: Amine and polyamine biosynthesis. Proteins placed by automatic annotation (unreviewed entries).

Sub-pathway: S-adenosylmethioninamine from S-adenosyl-L-methionine
Step 1 of 1: adenosylmethionine decarboxylase (EC 4.1.1.50). Genes: CCH79_00000307 (A0A315VVP3)
  S-adenosyl-L-methionine + H(+) = S-adenosyl 3-(methylsulfanyl)propylamine + CO2 [RHEA:15981]
